EMBL GEMs Anaplasma centrale str Israel: Reactions with no subsystem
Organism: Anaplasma centrale str Israel
11 reactions and 7 genes.

1. Glutaredoxin reductase (GRXR), EC 1.8.4.2
   Glutaredoxin (oxidized) + 2 Reduced glutathione → Glutaredoxin (reduced) + Oxidized glutathione  (cytosol)
   Genes: WP_010265991.1 or WP_012881015.1

2. SCYSSL (SCYSSL_1)
   2 Reduced glutathione + S-Sulfo-L-cysteine ⇌ L-Cysteine + Oxidized glutathione + H+ + Sulfite  (cytosol)

3. Biomass reaction (Growth)
   0.000215957 10-Formyltetrahydrofolate + 0.497466 L-Alanine + 0.000215957 S-Adenosyl-L-methionine + 0.286451 L-Arginine + 0.233442 L-Asparagine + 0.233442 L-Aspartate + 52.4155 ATP + 0.00504062 Calcium + 0.00504062 Chloride + 0.000557809 CoA + 9.68419e-05 Co2+ + 0.129292 CTP + 0.000686609 Cu2+ + 0.0886878 L-Cysteine + 0.0253397 DATP + 0.0261638 DCTP + 0.0261638 DGTP + 0.0253397 DTTP + 0.000215957 FAD + 0.00650293 Fe2+ + 0.00756142 Fe3+ + 0.254849 L-Glutamine + 0.254849 L-Glutamate + 0.59329 Glycine + 0.208303 GTP + 47.0666 H2O + 0.0917461 L-Histidine + 0.281354 L-Isoleucine + 0.189029 Potassium + 0.436303 L-Leucine + 0.332324 L-Lysine + 0.148832 L-Methionine + 0.00840103 Magnesium + 0.000215957 5,10-Methylenetetrahydrofolate + 0.000669178 Mn2+ + 9.68419e-05 Menaquinol 8 + 0.00177318 NAD+ + 0.000432883 NADP+ + 0.179414 L-Phenylalanine + 0.214074 L-Proline + 0.000215957 Pyridoxal 5'-phosphate + 0.000215957 Riboflavin + 0.208977 L-Serine + 0.004201 Sulfate + 0.000215957 5,6,7,8-Tetrahydrofolate + 0.000215957 Thiamine diphosphate + 0.245675 L-Threonine + 0.0550478 L-Tryptophan + 0.133541 L-Tyrosine + 0.0968419 Undecaprenyl-diphospho-N-acetylmuramoyl-(N-acetylglucosamine)-L-ala-D-glu-meso-2,6-diaminopimeloyl-D-ala-D-ala + 0.139553 UTP + 0.409798 L-Valine + 0.000330231 Zinc → 52.2462 ADP + 52.2462 H+ + 52.242 Phosphate + 0.749462 Diphosphate  (cytosol)

4. IMP cyclohydrolase (ICH), EC 3.5.4.10
   5-Formamido-1-(5-phospho-D-ribosyl)imidazole-4-carboxamide → H2O + IMP  (cytosol)
   Genes: WP_012880416.1

5. Acetohydroxy acid isomeroreductase (KARA1i), EC 1.1.1.86
   (S)-2-Acetolactate + H+ + NADPH → (R)-2,3-Dihydroxy-3-methylbutanoate + NADP+  (cytosol)
   Genes: WP_012880287.1

6. Phosphoglycerate kinase (PGK_1)
   3-Phospho-D-glyceroyl phosphate + ADP ⇌ 3-Phospho-D-glycerate + ATP  (cytosol)
   Genes: WP_081440549.1

7. Phosphoglycerate mutase (PGM_1), EC 5.4.2.12
   3-Phospho-D-glycerate ⇌ D-Glycerate 2-phosphate  (cytosol)
   Genes: WP_012880616.1

8. L-alanine dehydrogenase (ALAD_syn), EC 1.4.1.1
   H+ + NADH + Ammonium + Pyruvate → L-Alanine + H2O + NAD+  (cytosol)

9. Cystathionine g lyase (CYSTGL_1)
   H2O + L Cystathionine → 2-Oxobutanoate + L-Cysteine + Ammonium  (cytosol)
   Genes: WP_012880938.1

10. Cystathionine b lyase (CYSTL_1)
   H2O + L Cystathionine → L-Homocysteine + Ammonium + Pyruvate  (cytosol)
   Genes: WP_012880938.1

11. Cystathionine b synthase (CYSTS_2)
   L-Homocysteine + L-Serine → H2O + L Cystathionine  (cytosol)